Organism: Companilactobacillus heilongjiangensis. Proteins placed by automatic annotation (unreviewed entries).

Sub-pathway: (S)-dihydroorotate from bicarbonate
Step 1 of 3: carbamoyl-phosphate synthase (glutamine-hydrolyzing) (EC 6.3.5.5); glutaminase (EC 3.5.1.2). Genes: carA (JP39_10555, A0A0K2LEL9)
  hydrogencarbonate + L-glutamine + 2 ATP + H2O = carbamoyl phosphate + L-glutamate + 2 ADP + phosphate + 2 H(+) [RHEA:18633]
  L-glutamine + H2O = L-glutamate + NH4(+) [RHEA:15889]
Step 1 of 3: carbamoyl-phosphate synthase (glutamine-hydrolyzing) (EC 6.3.5.5); carbamoyl-phosphate synthase (ammonia) (EC 6.3.4.16). Genes: carB (JP39_10550, A0A0K2LEQ7)
  hydrogencarbonate + L-glutamine + 2 ATP + H2O = carbamoyl phosphate + L-glutamate + 2 ADP + phosphate + 2 H(+) [RHEA:18633]
  hydrogencarbonate + NH4(+) + 2 ATP = carbamoyl phosphate + 2 ADP + phosphate + 2 H(+) [RHEA:18029]
Step 2 of 3: aspartate carbamoyltransferase (EC 2.1.3.2). Genes: pyrB (JP39_04945, A0A0K2LC50)
  carbamoyl phosphate + L-aspartate = N-carbamoyl-L-aspartate + phosphate + H(+) [RHEA:20013]
Step 3 of 3: dihydroorotase (EC 3.5.2.3). Genes: pyrC (JP39_04950, A0A0K2LBT3)
  (S)-dihydroorotate + H2O = N-carbamoyl-L-aspartate + H(+) [RHEA:24296]

Sub-pathway: UMP from orotate
Step 1 of 2: orotate phosphoribosyltransferase (EC 2.4.2.10). Genes: pyrE (JP39_04960, A0A0K2LBT1)
  orotidine 5'-phosphate + diphosphate = orotate + 5-phospho-alpha-D-ribose 1-diphosphate [RHEA:10380]
Step 2 of 2: orotidine-5'-phosphate decarboxylase (EC 4.1.1.23). Genes: pyrF (JP39_04955, A0A0K2LBW9)
  orotidine 5'-phosphate + H(+) = UMP + CO2 [RHEA:11596]

Pathway: UMP biosynthesis via de novo pathway (pyrimidine metabolism) in Companilactobacillus heilongjiangensis.
